# RNA processing > organelle machinery > pre-RNA splicing > plastidial RNA splicing > trans-splicing factor (PPR4)

Organism: Cucumis sativus
Source: MapMan bin assignment (MapMan store resource 536)

Genes assigned to this bin (1):
- csav3_5g035270

Identifier: 16.6.1.1.6
Parent bin: RNA processing > organelle machinery > pre-RNA splicing > plastidial RNA splicing
